Regulon: Aco014780 targets (part 5 of 5)
Species: Ananas comosus
Database: PlantRegMap
Method: promoter scan with the factor's binding motif, no further support

Genes with the motif in their promoter, continued:
Aco022156, Aco022157, Aco022158, Aco022159, Aco022160, Aco022162, Aco022163, Aco022164, Aco022165, Aco022166, Aco022167, Aco022168, Aco022174, Aco022176, Aco022177, Aco022179, Aco022182, Aco022183, Aco022188, Aco022189, Aco022195, Aco022196, Aco022198, Aco022200, Aco022201,
Aco022203, Aco022205, Aco022206, Aco022207, Aco022208, Aco022209, Aco022211, Aco022212, Aco022216, Aco022217, Aco022220, Aco022221, Aco022223, Aco022225, Aco022226, Aco022228, Aco022239, Aco022252, Aco022261, Aco022267, Aco022274, Aco022276, Aco022278, Aco022281, Aco022282,
Aco022283, Aco022285, Aco022286, Aco022288, Aco022289, Aco022291, Aco022292, Aco022293, Aco022300, Aco022305, Aco022307, Aco022311, Aco022313, Aco022316, Aco022317, Aco022320, Aco022322, Aco022325, Aco022326, Aco022345, Aco022351, Aco022359, Aco022362, Aco022363, Aco022369,
Aco022374, Aco022388, Aco022392, Aco022393, Aco022397, Aco022400, Aco022402, Aco022407, Aco022409, Aco022413, Aco022414, Aco022415, Aco022423, Aco022426, Aco022428, Aco022430, Aco022438, Aco022446, Aco022447, Aco022450, Aco022453, Aco022460, Aco022464, Aco022468, Aco022472,
Aco022474, Aco022476, Aco022483, Aco022484, Aco022487, Aco022495, Aco022498, Aco022500, Aco022501, Aco022502, Aco022504, Aco022505, Aco022507, Aco022509, Aco022511, Aco022518, Aco022531, Aco022537, Aco022540, Aco022544, Aco022552, Aco022553, Aco022555, Aco022558, Aco022559,
Aco022560, Aco022562, Aco022563, Aco022566, Aco022567, Aco022569, Aco022570, Aco022572, Aco022573, Aco022578, Aco022579, Aco022585, Aco022587, Aco022591, Aco022592, Aco022594, Aco022597, Aco022603, Aco022615, Aco022619, Aco022630, Aco022632, Aco022633, Aco022634, Aco022636,
Aco022638, Aco022640, Aco022642, Aco022643, Aco022644, Aco022645, Aco022646, Aco022652, Aco022654, Aco022655, Aco022660, Aco022661, Aco022664, Aco022669, Aco022675, Aco022676, Aco022677, Aco022681, Aco022687, Aco022698, Aco022701, Aco022710, Aco022713, Aco022715, Aco022718,
Aco022722, Aco022725, Aco022734, Aco022735, Aco022738, Aco022741, Aco022744, Aco022747, Aco022749, Aco022752, Aco022753, Aco022755, Aco022759, Aco022761, Aco022762, Aco022765, Aco022767, Aco022770, Aco022777, Aco022778, Aco022779, Aco022781, Aco022783, Aco022784, Aco022785,
Aco022787, Aco022790, Aco022792, Aco022793, Aco022795, Aco022797, Aco022807, Aco022821, Aco022827, Aco022828, Aco022829, Aco022830, Aco022835, Aco022837, Aco022838, Aco022840, Aco022842, Aco022845, Aco022846, Aco022849, Aco022850, Aco022854, Aco022855, Aco022857, Aco022858,
Aco022859, Aco022860, Aco022861, Aco022862, Aco022863, Aco022865, Aco022866, Aco022869, Aco022872, Aco022873, Aco022874, Aco022878, Aco022880, Aco022885, Aco022888, Aco022900, Aco022906, Aco022910, Aco022921, Aco022929, Aco022930, Aco022931, Aco022932, Aco022933, Aco022934,
Aco022935, Aco022945, Aco022947, Aco022953, Aco022955, Aco022957, Aco022963, Aco022969, Aco022974, Aco022980, Aco022985, Aco022992, Aco022997, Aco023000, Aco023003, Aco023006, Aco023007, Aco023009, Aco023010, Aco023016, Aco023017, Aco023020, Aco023023, Aco023025, Aco023026,
Aco023030, Aco023031, Aco023039, Aco023043, Aco023048, Aco023050, Aco023053, Aco023058, Aco023059, Aco023061, Aco023067, Aco023069, Aco023076, Aco023077, Aco023084, Aco023088, Aco023089, Aco023091, Aco023096, Aco023099, Aco023106, Aco023107, Aco023110, Aco023111, Aco023112,
Aco023118, Aco023121, Aco023125, Aco023126, Aco023127, Aco023128, Aco023130, Aco023131, Aco023132, Aco023133, Aco023134, Aco023139, Aco023140, Aco023145, Aco023151, Aco023157, Aco023158, Aco023168, Aco023172, Aco023173, Aco023175, Aco023183, Aco023184, Aco023190, Aco023191,
Aco023198, Aco023200, Aco023201, Aco023204, Aco023205, Aco023208, Aco023209, Aco023210, Aco023214, Aco023219, Aco023220, Aco023222, Aco023223, Aco023230, Aco023232, Aco023241, Aco023245, Aco023248, Aco023249, Aco023262, Aco023265, Aco023267, Aco023269, Aco023272, Aco023273,
Aco023274, Aco023275, Aco023278, Aco023284, Aco023285, Aco023286, Aco023287, Aco023290, Aco023295, Aco023298, Aco023302, Aco023306, Aco023308, Aco023313, Aco023317, Aco023319, Aco023323, Aco023325, Aco023326, Aco023329, Aco023331, Aco023338, Aco023343, Aco023348, Aco023358,
Aco023360, Aco023362, Aco023368, Aco023369, Aco023371, Aco023377, Aco023380, Aco023383, Aco023390, Aco023398, Aco023399, Aco023401, Aco023404, Aco023407, Aco023408, Aco023409, Aco023410, Aco023416, Aco023418, Aco023419, Aco023422, Aco023423, Aco023426, Aco023430, Aco023432,
Aco023433, Aco023435, Aco023438, Aco023457, Aco023468, Aco023474, Aco023475, Aco023476, Aco023477, Aco023481, Aco023484, Aco023485, Aco023490, Aco023491, Aco023492, Aco023493, Aco023494, Aco023507, Aco023508, Aco023509, Aco023513, Aco023514, Aco023518, Aco023519, Aco023527,
Aco023538, Aco023542, Aco023544, Aco023545, Aco023552, Aco023555, Aco023557, Aco023558, Aco023565, Aco023566, Aco023568, Aco023573, Aco023582, Aco023588, Aco023592, Aco023598, Aco023600, Aco023603, Aco023605, Aco023607, Aco023608, Aco023610, Aco023612, Aco023613, Aco023620,
Aco023635, Aco023636, Aco023640, Aco023642, Aco023647, Aco023649, Aco023654, Aco023655, Aco023656, Aco023665, Aco023682, Aco023683, Aco023684, Aco023685, Aco023687, Aco023689, Aco023690, Aco023691, Aco023692, Aco023693, Aco023695, Aco023696, Aco023703, Aco023705, Aco023706,
Aco023708, Aco023720, Aco023734, Aco023735, Aco023746, Aco023748, Aco023752, Aco023766, Aco023767, Aco023782, Aco023785, Aco023786, Aco023788, Aco023789, Aco023791, Aco023792, Aco023794, Aco023795, Aco023799, Aco023805, Aco023809, Aco023810, Aco023812, Aco023817, Aco023818,
Aco023819, Aco023820, Aco023822, Aco023823, Aco023825, Aco023843, Aco023844, Aco023848, Aco023852, Aco023854, Aco023855, Aco023864, Aco023866, Aco023868, Aco023869, Aco023870, Aco023872, Aco023873, Aco023879, Aco023880, Aco023881, Aco023882, Aco023883, Aco023890, Aco023898,
Aco023899, Aco023903, Aco023917, Aco023931, Aco023933, Aco023939, Aco023941, Aco023942, Aco023947, Aco023948, Aco023950, Aco023952, Aco023954, Aco023955, Aco023960, Aco023963, Aco023964, Aco023965, Aco023966, Aco023974, Aco023981, Aco023984, Aco023985, Aco023989, Aco023990,
Aco023993, Aco024002, Aco024003, Aco024004, Aco024008, Aco024014, Aco024015, Aco024016, Aco024018, Aco024020, Aco024021, Aco024022, Aco024023, Aco024031, Aco024039, Aco024048, Aco024051, Aco024054, Aco024058, Aco024063, Aco024066, Aco024070, Aco024071, Aco024078, Aco024079,
Aco024080, Aco024081, Aco024090, Aco024091, Aco024092, Aco024095, Aco024097, Aco024103, Aco024104, Aco024105, Aco024110, Aco024111, Aco024112, Aco024120, Aco024126, Aco024128, Aco024129, Aco024130, Aco024134, Aco024135, Aco024137, Aco024138, Aco024140, Aco024141, Aco024143,
Aco024145, Aco024146, Aco024148, Aco024150, Aco024153, Aco024154, Aco024159, Aco024167, Aco024169, Aco024170, Aco024175, Aco024187, Aco024188, Aco024190, Aco024193, Aco024194, Aco024195, Aco024200, Aco024201, Aco024204, Aco024205, Aco024206, Aco024208, Aco024209, Aco024217,
Aco024219, Aco024221, Aco024230, Aco024235, Aco024239, Aco024240, Aco024243, Aco024246, Aco024247, Aco024249, Aco024250, Aco024251, Aco024252, Aco024254, Aco024257, Aco024258, Aco024260, Aco024262, Aco024267, Aco024270, Aco024279, Aco024281, Aco024286, Aco024287, Aco024291,
Aco024296, Aco024297, Aco024303, Aco024305, Aco024306, Aco024311, Aco024312, Aco024316, Aco024325, Aco024326, Aco024327, Aco024330, Aco024331, Aco024332, Aco024334, Aco024340, Aco024343, Aco024346, Aco024353, Aco024355, Aco024356, Aco024366, Aco024367, Aco024371, Aco024375,
Aco024378, Aco024385, Aco024392, Aco024399, Aco024404, Aco024410, Aco024411, Aco024428, Aco024434, Aco024437, Aco024440, Aco024441, Aco024443, Aco024444, Aco024446, Aco024450, Aco024456, Aco024457, Aco024458, Aco024463, Aco024465, Aco024466, Aco024469, Aco024471, Aco024476,
Aco024481, Aco024486, Aco024489, Aco024491, Aco024495, Aco024509, Aco024512, Aco024519, Aco024522, Aco024523, Aco024527, Aco024528, Aco024530, Aco024535, Aco024538, Aco024539, Aco024540, Aco024544, Aco024555, Aco024556, Aco024559, Aco024560, Aco024561, Aco024563, Aco024567,
Aco024571, Aco024575, Aco024582, Aco024588, Aco024591, Aco024612, Aco024613, Aco024617, Aco024621, Aco024629, Aco024631, Aco024633, Aco024634, Aco024636, Aco024638, Aco024639, Aco024645, Aco024651, Aco024654, Aco024655, Aco024665, Aco024670, Aco024672, Aco024676, Aco024677,
Aco024683, Aco024684, Aco024686, Aco024689, Aco024702, Aco024705, Aco024713, Aco024722, Aco024727, Aco024729, Aco024737, Aco024738, Aco024739, Aco024740, Aco024741, Aco024742, Aco024743, Aco024748, Aco024750, Aco024752, Aco024757, Aco024760, Aco024766, Aco024771, Aco024775,
Aco024776, Aco024784, Aco024792, Aco024798, Aco024799, Aco024808, Aco024814, Aco024823, Aco024828, Aco024829, Aco024836, Aco024837, Aco024838, Aco024847, Aco024851, Aco024853, Aco024863, Aco024865, Aco024868, Aco024873, Aco024874, Aco024877, Aco024878, Aco024880, Aco024897,
Aco024911, Aco024913, Aco024916, Aco024917, Aco024927, Aco024952, Aco024955, Aco024966, Aco024969, Aco024972, Aco024974, Aco024975, Aco024981, Aco024982, Aco024987, Aco024988, Aco024995, Aco024996, Aco024997, Aco024998, Aco024999, Aco025004, Aco025010, Aco025011, Aco025012,
Aco025024, Aco025025, Aco025026, Aco025034, Aco025041, Aco025044, Aco025048, Aco025052, Aco025059, Aco025066, Aco025067, Aco025076, Aco025078, Aco025080, Aco025081, Aco025082, Aco025083, Aco025089, Aco025093, Aco025106, Aco025107, Aco025111, Aco025115, Aco025123, Aco025132,
Aco025134, Aco025139, Aco025141, Aco025144, Aco025165, Aco025166, Aco025167, Aco025171, Aco025172, Aco025173, Aco025174, Aco025177, Aco025188, Aco025190, Aco025193, Aco025196, Aco025200, Aco025214, Aco025225, Aco025233, Aco025241, Aco025242, Aco025248, Aco025250, Aco025251,
Aco025253, Aco025254, Aco025257, Aco025262, Aco025269, Aco025271, Aco025274, Aco025282, Aco025284, Aco025287, Aco025290, Aco025293, Aco025298, Aco025302, Aco025305, Aco025307, Aco025309, Aco025315, Aco025322, Aco025323, Aco025324, Aco025327, Aco025335, Aco025349, Aco025350,
Aco025353, Aco025356, Aco025360, Aco025361, Aco025362, Aco025363, Aco025367, Aco025369, Aco025370, Aco025371, Aco025377, Aco025380, Aco025382, Aco025387, Aco025392, Aco025393, Aco025395, Aco025400, Aco025401, Aco025404, Aco025405, Aco025406, Aco025413, Aco025414, Aco025416,
Aco025422, Aco025423, Aco025425, Aco025435, Aco025446, Aco025447, Aco025454, Aco025457, Aco025460, Aco025464, Aco025472, Aco025473, Aco025488, Aco025489, Aco025495, Aco025496, Aco025497, Aco025498, Aco025501, Aco025502, Aco025507, Aco025510, Aco025511, Aco025515, Aco025517,
Aco025521, Aco025526, Aco025530, Aco025531, Aco025549, Aco025557, Aco025559, Aco025560, Aco025563, Aco025579, Aco025580, Aco025581, Aco025587, Aco025592, Aco025606, Aco025608, Aco025610, Aco025620, Aco025623, Aco025625, Aco025630, Aco025644, Aco025652, Aco025653, Aco025670,
Aco025672, Aco025678, Aco025679, Aco025680, Aco025683, Aco025685, Aco025686, Aco025687, Aco025692, Aco025700, Aco025708, Aco025709, Aco025711, Aco025712, Aco025716, Aco025717, Aco025720, Aco025721, Aco025722, Aco025728, Aco025729, Aco025730, Aco025737, Aco025738, Aco025740,
Aco025743, Aco025744, Aco025750, Aco025751, Aco025753, Aco025754, Aco025755, Aco025759, Aco025769, Aco025772, Aco025773, Aco025780, Aco025781, Aco025782, Aco025793, Aco025794, Aco025797, Aco025799, Aco025800, Aco025801, Aco025802, Aco025803, Aco025804, Aco025805, Aco025806,
Aco025807, Aco025810, Aco025812, Aco025813, Aco025814, Aco025830, Aco025831, Aco025834, Aco025844, Aco025853, Aco025854, Aco025855, Aco025857, Aco025864, Aco025869, Aco025871, Aco025872, Aco025874, Aco025877, Aco025888, Aco025890, Aco025892, Aco025896, Aco025897, Aco025899,
Aco025903, Aco025910, Aco025911, Aco025916, Aco025940, Aco025943, Aco025944, Aco025946, Aco025968, Aco025971, Aco025974, Aco025980, Aco025982, Aco025986, Aco025993, Aco026000, Aco026010, Aco026011, Aco026013, Aco026020, Aco026023, Aco026024, Aco026027, Aco026029, Aco026039,
Aco026040, Aco026045, Aco026053, Aco026061, Aco026064, Aco026066, Aco026070, Aco026071, Aco026079, Aco026080, Aco026082, Aco026084, Aco026086, Aco026088, Aco026089, Aco026090, Aco026097, Aco026103, Aco026106, Aco026107, Aco026127, Aco026139, Aco026142, Aco026148, Aco026149,
Aco026152, Aco026166, Aco026177, Aco026183, Aco026187, Aco026191, Aco026197, Aco026199, Aco026203, Aco026207, Aco026213, Aco026214, Aco026216, Aco026217, Aco026218, Aco026223, Aco026225, Aco026226, Aco026229, Aco026239, Aco026242, Aco026243, Aco026245, Aco026246, Aco026249,
Aco026251, Aco026255, Aco026257, Aco026261, Aco026263, Aco026269, Aco026277, Aco026278, Aco026279, Aco026282, Aco026294, Aco026302, Aco026306, Aco026310, Aco026313, Aco026320, Aco026323, Aco026324, Aco026327, Aco026330, Aco026331, Aco026334, Aco026337, Aco026338, Aco026340,
Aco026349, Aco026350, Aco026351, Aco026352, Aco026353, Aco026356, Aco026362, Aco026367, Aco026369, Aco026373, Aco026374, Aco026375, Aco026387, Aco026393, Aco026402, Aco026404, Aco026405, Aco026412, Aco026413, Aco026417, Aco026422, Aco026423, Aco026430, Aco026431, Aco026433,
Aco026436, Aco026437, Aco026443, Aco026447, Aco026448, Aco026449, Aco026464, Aco026467, Aco026468, Aco026471, Aco026472, Aco026473, Aco026474, Aco026485, Aco026487, Aco026492, Aco026495, Aco026497, Aco026498, Aco026499, Aco026503, Aco026504, Aco026512, Aco026515, Aco026522,
Aco026523, Aco026528, Aco026529, Aco026530, Aco026534, Aco026550, Aco026560, Aco026565, Aco026568, Aco026572, Aco026573, Aco026578, Aco026581, Aco026583, Aco026584, Aco026585, Aco026589, Aco026591, Aco026592, Aco026593, Aco026599, Aco026601, Aco026602, Aco026608, Aco026620,
Aco026626, Aco026628, Aco026630, Aco026631, Aco026633, Aco026644, Aco026645, Aco026647, Aco026650, Aco026652, Aco026656, Aco026661, Aco026662, Aco026663, Aco026664, Aco026670, Aco026672, Aco026679, Aco026680, Aco026681, Aco026684, Aco026688, Aco026698, Aco026699, Aco026706,
Aco026709, Aco026733, Aco026734, Aco026735, Aco026736, Aco026737, Aco026738, Aco026741, Aco026746, Aco026747, Aco026748, Aco026758, Aco026759, Aco026764, Aco026768, Aco026772, Aco026778, Aco026785, Aco026788, Aco026792, Aco026793, Aco026795, Aco026796, Aco026802, Aco026803,
Aco026805, Aco026806, Aco026807, Aco026809, Aco026816, Aco026819, Aco026820, Aco026823, Aco026825, Aco026829, Aco026851, Aco026861, Aco026864, Aco026867, Aco026869, Aco026873, Aco026874, Aco026876, Aco026877, Aco026878, Aco026881, Aco026882, Aco026884, Aco026885, Aco026886,
Aco026887, Aco026888, Aco026893, Aco026895, Aco026896, Aco026901, Aco026902, Aco026903, Aco026905, Aco026911, Aco026917, Aco026928, Aco026929, Aco026930, Aco026932, Aco026933, Aco026935, Aco026936, Aco026943, Aco026947, Aco026948, Aco026954, Aco026958, Aco026959, Aco026962,
Aco026963, Aco026988, Aco026990, Aco026992, Aco026996, Aco026999, Aco027001, Aco027002, Aco027005, Aco027013, Aco027016, Aco027017, Aco027018, Aco027019, Aco027030, Aco027038, Aco027040, Aco027045, Aco027060, Aco027061, Aco027069, Aco027071, Aco027075, Aco027077, Aco027079,
Aco027081, Aco027082, Aco027086, Aco027087, Aco027096, Aco027099, Aco027100, Aco027111, Aco027113, Aco027114, Aco027115, Aco027116, Aco027118, Aco027128, Aco027131, Aco027132, Aco027138, Aco027147, Aco027155, Aco027156, Aco027160, Aco027162, Aco027165, Aco027166, Aco027168,
Aco027176, Aco027182, Aco027183, Aco027186, Aco027187, Aco027191, Aco027193, Aco027195, Aco027205, Aco027209, Aco027210, Aco027213, Aco027227, Aco027228, Aco027229, Aco027234, Aco027259, Aco027262, Aco027268, Aco027287, Aco027288, Aco027298, Aco027299, Aco027308, Aco027312,
Aco027313, Aco027316, Aco027335, Aco027336, Aco027340, Aco027345, Aco027351, Aco027353, Aco027355, Aco027357, Aco027358, Aco027359, Aco027363, Aco027364, Aco027374, Aco027377, Aco027379, Aco027380, Aco027385, Aco027389, Aco027393, Aco027399, Aco027400, Aco027403, Aco027406,
Aco027408, Aco027409, Aco027410, Aco027411, Aco027413, Aco027419, Aco027420, Aco027421, Aco027424, Aco027425, Aco027435, Aco027436, Aco027438, Aco027442, Aco027445, Aco027452, Aco027461, Aco027466, Aco027468, Aco027471, Aco027476, Aco027478, Aco027482, Aco027483, Aco027485,
Aco027487, Aco027504, Aco027507, Aco027526, Aco027529, Aco027534, Aco027545, Aco027549, Aco027553, Aco027554, Aco027556, Aco027559, Aco027560, Aco027566, Aco027571, Aco027572, Aco027576, Aco027578, Aco027579, Aco027588, Aco027599, Aco027601, Aco027611, Aco027612, Aco027617,
Aco027618, Aco027629, Aco027632, Aco027634, Aco027639, Aco027643, Aco027644, Aco027645, Aco027646, Aco027647, Aco027651, Aco027652, Aco027657, Aco027658, Aco027659, Aco027666, Aco027674, Aco027680, Aco027689, Aco027694, Aco027695, Aco027696, Aco027699, Aco027703, Aco027707,
Aco027716, Aco027721, Aco027725, Aco027731, Aco027737, Aco027738, Aco027739, Aco027742, Aco027744, Aco027749, Aco027752, Aco027754, Aco027759, Aco027763, Aco027767, Aco027771, Aco027783, Aco027785, Aco027798, Aco027807, Aco027809, Aco027810, Aco027815, Aco027820, Aco027836,
Aco027842, Aco027843, Aco027848, Aco027862, Aco027863, Aco027864, Aco027866, Aco027869, Aco027871, Aco027872, Aco027874, Aco027877, Aco027879, Aco027880, Aco027891, Aco027892, Aco027895, Aco027898, Aco027899, Aco027902, Aco027927, Aco027930, Aco027945, Aco027946, Aco027947,
Aco027948, Aco027950, Aco027955, Aco027957, Aco027959, Aco027964, Aco027966, Aco027970, Aco027972, Aco027973, Aco027977, Aco027979, Aco027980, Aco027982, Aco027994, Aco027996, Aco027998, Aco027999, Aco028002, Aco028003, Aco028004, Aco028007, Aco028012, Aco028015, Aco028019,
Aco028021, Aco028022, Aco028023, Aco028024, Aco028035, Aco028036, Aco028037, Aco028040, Aco028042, Aco028043, Aco028045, Aco028062, Aco028077, Aco028079, Aco028080, Aco028084, Aco028088, Aco028092, Aco028094, Aco028100, Aco028109, Aco028114, Aco028117, Aco028126, Aco028127,
Aco028136, Aco028137, Aco028143, Aco028149, Aco028154, Aco028159, Aco028169, Aco028176, Aco028183, Aco028185, Aco028186, Aco028206, Aco028211, Aco028212, Aco028213, Aco028214, Aco028221, Aco028237, Aco028244, Aco028249, Aco028253, Aco028254, Aco028257, Aco028274, Aco028275,
Aco028278, Aco028284, Aco028285, Aco028288, Aco028294, Aco028303, Aco028306, Aco028307, Aco028314, Aco028320, Aco028324, Aco028327, Aco028329, Aco028330, Aco028338, Aco028339, Aco028341, Aco028348, Aco028349, Aco028359, Aco028373, Aco028378, Aco028383, Aco028396, Aco028399,
Aco028401, Aco028406, Aco028411, Aco028413, Aco028415, Aco028417, Aco028421, Aco028425, Aco028428, Aco028437, Aco028438, Aco028440, Aco028453, Aco028454, Aco028456, Aco028459, Aco028464, Aco028467, Aco028471, Aco028473, Aco028477, Aco028478, Aco028479, Aco028480, Aco028481,
Aco028484, Aco028491, Aco028505, Aco028507, Aco028508, Aco028510, Aco028512, Aco028513, Aco028523, Aco028547, Aco028550, Aco028552, Aco028555, Aco028556, Aco028557, Aco028559, Aco028565, Aco028568, Aco028572, Aco028578, Aco028579, Aco028581, Aco028583, Aco028590, Aco028593,
Aco028594, Aco028596, Aco028597, Aco028598, Aco028613, Aco028644, Aco028647, Aco028650, Aco028651, Aco028652, Aco028659, Aco028665, Aco028667, Aco028668, Aco028676, Aco028683, Aco028684, Aco028686, Aco028701, Aco028703, Aco028704, Aco028705, Aco028708, Aco028709, Aco028716,
Aco028719, Aco028724, Aco028729, Aco028733, Aco028735, Aco028737, Aco028749, Aco028753, Aco028761, Aco028762, Aco028764, Aco028765, Aco028770, Aco028797, Aco028805, Aco028811, Aco028812, Aco028813, Aco028820, Aco028821, Aco028822, Aco028825, Aco028830, Aco028832, Aco028833,
Aco028837, Aco028843, Aco028845, Aco028846, Aco028855, Aco028859, Aco028860, Aco028861, Aco028863, Aco028866, Aco028867, Aco028873, Aco028880, Aco028885, Aco028887, Aco028888, Aco028889, Aco028890, Aco028908, Aco028911, Aco028913, Aco028924, Aco028927, Aco028933, Aco028934,
Aco028944, Aco028946, Aco028948, Aco028949, Aco028953, Aco028965, Aco028967, Aco028977, Aco028979, Aco028980, Aco028985, Aco028987, Aco028988, Aco028994, Aco028996, Aco028999, Aco029012, Aco029014, Aco029022, Aco029027, Aco029033, Aco029037, Aco029040, Aco029041, Aco029042,
Aco029044, Aco029048, Aco029052, Aco029054, Aco029055, Aco029062, Aco029064, Aco029066, Aco029081, Aco029083, Aco029085, Aco029087, Aco029090, Aco029093, Aco029094, Aco029099, Aco029100, Aco029101, Aco029106, Aco029110, Aco029116, Aco029117, Aco029118, Aco029119, Aco029120,
Aco029124, Aco029125, Aco029127, Aco029130, Aco029132, Aco029133, Aco029139, Aco029144, Aco029150, Aco029152, Aco029154, Aco029155, Aco029156, Aco029162, Aco029168, Aco029171, Aco029175, Aco029176, Aco029182, Aco029183, Aco029188, Aco029190, Aco029197, Aco029210, Aco029228,
Aco029229, Aco029230, Aco029232, Aco029236, Aco029238, Aco029239, Aco029241, Aco029242, Aco029254, Aco029255, Aco029256, Aco029260, Aco029263, Aco029267, Aco029269, Aco029270, Aco029272, Aco029273, Aco029275, Aco029277, Aco029279, Aco029280, Aco029288, Aco029289, Aco029301,
Aco029317, Aco029318, Aco029319, Aco029320, Aco029323, Aco029329, Aco029332, Aco029341, Aco029343, Aco029350, Aco029357, Aco029367, Aco029373, Aco029374, Aco029375, Aco029382, Aco029383, Aco029387, Aco029392, Aco029393, Aco029394, Aco029395, Aco029396, Aco029397, Aco029401,
Aco029403, Aco029406, Aco029410, Aco029418, Aco029425, Aco029429, Aco029430, Aco029431, Aco029432, Aco029433, Aco029438, Aco029439, Aco029440, Aco029450, Aco029451, Aco029455, Aco029459, Aco029461, Aco029463, Aco029467, Aco029474, Aco029475, Aco029477, Aco029479, Aco029480,
Aco029490, Aco029498, Aco029502, Aco029503, Aco029508, Aco029510, Aco029511, Aco029512, Aco029519, Aco029520, Aco029529, Aco029532, Aco029533, Aco029534, Aco029536, Aco029538, Aco029542, Aco029548, Aco029550, Aco029552, Aco029553, Aco029563, Aco029564, Aco029566, Aco029567,
Aco029577, Aco029583, Aco029587, Aco029589, Aco029597, Aco029609, Aco029616, Aco029619, Aco029621, Aco029624, Aco029630, Aco029634, Aco029639, Aco029642, Aco029643, Aco029648, Aco029651, Aco029657, Aco029659, Aco029667, Aco029674, Aco029676, Aco029680, Aco029682, Aco029684,
Aco029700, Aco029706, Aco029710, Aco029724, Aco029727, Aco029732, Aco029751, Aco029752, Aco029759, Aco029761, Aco029762, Aco029765, Aco029766, Aco029768, Aco029772, Aco029778, Aco029779, Aco029791, Aco029792, Aco029793, Aco029800, Aco029803, Aco029804, Aco029805, Aco029807,
Aco029808, Aco029809, Aco029813, Aco029815, Aco029816, Aco029817, Aco029818, Aco029820, Aco029824, Aco029826, Aco029833, Aco029835, Aco029846, Aco029855, Aco029857, Aco029870, Aco029872, Aco029878, Aco029879, Aco029882, Aco029887, Aco029888, Aco029890, Aco029898, Aco029907,
Aco029911, Aco029912, Aco029914, Aco029915, Aco029918, Aco029923, Aco029929, Aco029930, Aco029933, Aco029939, Aco029943, Aco029949, Aco029951, Aco029952, Aco029953, Aco029956, Aco029962, Aco029973, Aco029980, Aco029987, Aco029996, Aco030005, Aco030006, Aco030007, Aco030009,
Aco030011, Aco030021, Aco030023, Aco030025, Aco030045, Aco030060, Aco030080, Aco030086, Aco030095, Aco030096, Aco030104, Aco030107, Aco030108, Aco030109, Aco030117, Aco030122, Aco030123, Aco030124, Aco030139, Aco030141, Aco030142, Aco030147, Aco030149, Aco030156, Aco030157,
Aco030159, Aco030167, Aco030170, Aco030175, Aco030183, Aco030184, Aco030185, Aco030188, Aco030189, Aco030191, Aco030193, Aco030194, Aco030196, Aco030203, Aco030207, Aco030209, Aco030222, Aco030227, Aco030233, Aco030234, Aco030236, Aco030240, Aco030245, Aco030246, Aco030249,
Aco030251, Aco030255, Aco030256, Aco030260, Aco030261, Aco030262, Aco030264, Aco030266, Aco030267, Aco030268, Aco030273, Aco030281, Aco030282, Aco030288, Aco030291, Aco030292, Aco030297, Aco030303, Aco030304, Aco030309, Aco030315, Aco030319, Aco030322, Aco030323, Aco030333,
Aco030335, Aco030336, Aco030338, Aco030346, Aco030349, Aco030354, Aco030364, Aco030366, Aco030368, Aco030371, Aco030378, Aco030379, Aco030380, Aco030383, Aco030384, Aco030389, Aco030390, Aco030393, Aco030406, Aco030408, Aco030409, Aco030410, Aco030412, Aco030416, Aco030420,
Aco030421, Aco030422, Aco030423, Aco030438, Aco030443, Aco030448, Aco030453, Aco030456, Aco030457, Aco030465, Aco030467, Aco030472, Aco030479, Aco030480, Aco030481, Aco030485, Aco030494, Aco030498, Aco030500, Aco030503, Aco030526, Aco030527, Aco030533, Aco030535, Aco030537,
Aco030541, Aco030543, Aco030544, Aco030546, Aco030547, Aco030550, Aco030551, Aco030552, Aco030553, Aco030563, Aco030564, Aco030571, Aco030572, Aco030573, Aco030586, Aco030592, Aco030594, Aco030596, Aco030598, Aco030602, Aco030604, Aco030607, Aco030609, Aco030612, Aco030613,
Aco030616, Aco030617, Aco030618, Aco030626, Aco030633, Aco030646, Aco030647, Aco030651, Aco030654, Aco030655, Aco030659, Aco030668, Aco030669, Aco030674, Aco030677, Aco030678, Aco030679, Aco030680, Aco030689, Aco030697, Aco030701, Aco030706, Aco030709, Aco030715, Aco030724,
Aco030726, Aco030728, Aco030730, Aco030731, Aco030732, Aco030735, Aco030744, Aco030746, Aco030751, Aco030759, Aco030765, Aco030766, Aco030772, Aco030776, Aco030780, Aco030781, Aco030786, Aco030788, Aco030791, Aco030792, Aco030795, Aco030799, Aco030802, Aco030807, Aco030816,
Aco030820, Aco030822, Aco030825, Aco030834, Aco030837, Aco030839, Aco030842, Aco030843, Aco030850, Aco030852, Aco030860, Aco030862, Aco030868, Aco030870, Aco030893, Aco030894, Aco030897, Aco030901, Aco030915, Aco030917, Aco030924, Aco030953, Aco030955, Aco030956, Aco030966,
Aco030976, Aco030980, Aco030987, Aco031006, Aco031009, Aco031019, Aco031020, Aco031021, Aco031028, Aco031029, Aco031042, Aco031044, Aco031049, Aco031051, Aco031058, Aco031059, Aco031060, Aco031063, Aco031065, Aco031075, Aco031082, Aco031087, Aco031098, Aco031099, Aco031101,
Aco031104, Aco031113, Aco031118, Aco031119, Aco031122, Aco031123, Aco031124, Aco031133, Aco031135, Aco031140, Aco031144, Aco031147, Aco031149, Aco031150, Aco031151, Aco031160, Aco031163, Aco031166, Aco031172, Aco031178, Aco031179, Aco031186, Aco031187, Aco031188, Aco031189,
Aco031192, Aco031196, Aco031200, Aco031212, Aco031213, Aco031220, Aco031221, Aco031224, Aco031225, Aco031226, Aco031237, Aco031240, Aco031241, Aco031242, Aco031243, Aco031244, Aco031248, Aco031250, Aco031253, Aco031254, Aco031257, Aco031266, Aco031267, Aco031278, Aco031279,
Aco031280, Aco031302, Aco031303, Aco031310, Aco031318, Aco031323, Aco031325, Aco031327, Aco031329, Aco031334, Aco031338, Aco031345, Aco031352, Aco031353, Aco031355, Aco031356, Aco031358, Aco031360, Aco031364, Aco031369, Aco031372, Aco031378, Aco031379, Aco031384, Aco031385,
Aco031398, Aco031401, Aco031403, Aco031409, Aco031412, Aco031415, Aco031418, Aco031428, Aco031432, Aco031434, Aco031435, Aco031436, Aco031440, Aco031443, Aco031444, Aco031446, Aco031448, Aco031453, Aco031460, Aco031466, Aco031470, Aco031475, Aco031477, Aco031478, Aco031485,
Aco031489, Aco031490, Aco031491, Aco031493, Aco031497, Aco031506, Aco031515, Aco031516, Aco031517, Aco031523, Aco031525, Aco031528, Aco031530, Aco031536, Aco031545, Aco031547, Aco031554, Aco031557, Aco031575, Aco031576, Aco031577, Aco031589, Aco031593, Aco031594, Aco031598,
Aco031607, Aco031611, Aco031613, Aco031614, Aco031626, Aco031627, Aco031635, Aco031638, Aco031639, Aco031642, Aco031645, Aco031649, Aco031650, Aco031655, Aco031656, Aco031658, Aco031659, Aco031670, Aco031671, Aco031678, Aco031679, Aco031680, Aco031682, Aco031683, Aco031685,
Aco031689, Aco031690, Aco031700, Aco031701, Aco031708, Aco031710, Aco031711, Aco031712, Aco031713, Aco031714, Aco031719, Aco031723, Aco031725, Aco031727, Aco031732, Aco031733, Aco031736, Aco031742, Aco031748, Aco031753, Aco031754, Aco031758, Aco031762, Aco031765, Aco031769,
Aco031780, Aco031782, Aco031791, Aco031794, Aco031801, Aco031804, Aco031805, Aco031806, Aco031807, Aco031809, Aco031812, Aco031816, Aco031817, Aco031818, Aco031820, Aco031822, Aco031825, Aco031832, Aco031835, Aco031836, Aco031838, Aco031839, Aco031841, Aco031843, Aco031844,
Aco031845, Aco031847, Aco031852, Aco031853, Aco031856, Aco031857, Aco031858, Aco031862, Aco031864, Aco031866, Aco031867, Aco031876, Aco031879, Aco031882, Aco031888, Aco031891, Aco031892
